# Bostr.10064s0007 targets

Organism: Boechera stricta
Source: PlantRegMap
Method: promoter scan with the factor's binding motif, no further support

Genes with the motif in their promoter (390):
Bostr.7867s0920, Bostr.0556s0560, Bostr.10875s0002, Bostr.0568s0080, Bostr.2983s0159, Bostr.7867s0414, Bostr.20903s0128, Bostr.29223s0021, Bostr.18351s0254, Bostr.26833s0969, Bostr.25219s0003, Bostr.25463s0110, Bostr.10689s0108, Bostr.19424s0852, Bostr.24399s0027, Bostr.25219s0297, Bostr.18473s0295, Bostr.25463s0309, Bostr.6864s0036, Bostr.13129s0110, Bostr.27895s0164, Bostr.20903s0024, Bostr.27991s0203, Bostr.13129s0276, Bostr.28625s0031,
Bostr.7867s0291, Bostr.22252s0132, Bostr.14419s0029, Bostr.26833s0763, Bostr.7867s0762, Bostr.2902s0192, Bostr.26833s0090, Bostr.0556s0440, Bostr.13944s0001, Bostr.3979s0001, Bostr.12302s0109, Bostr.20505s0157, Bostr.25463s0381, Bostr.26833s0920, Bostr.0124s0040, Bostr.23794s0078, Bostr.7128s0532, Bostr.7867s0145, Bostr.19424s0845, Bostr.25219s0004, Bostr.13129s0028, Bostr.18473s0318, Bostr.26833s0005, Bostr.24513s0194, Bostr.7128s0482,
Bostr.7903s0017, Bostr.20129s0065, Bostr.13130s0001, Bostr.26833s0240, Bostr.13671s0481, Bostr.25993s0474, Bostr.7867s0103, Bostr.29827s0264, Bostr.19424s0877, Bostr.25219s0345, Bostr.25463s0398, Bostr.26833s0484, Bostr.23794s0050, Bostr.3751s0048, Bostr.25219s0007, Bostr.19424s1004, Bostr.3148s0261, Bostr.2570s0346, Bostr.26833s0442, Bostr.13208s0033, Bostr.0697s0126, Bostr.14547s0005, Bostr.25993s0480, Bostr.4824s0016, Bostr.29246s0036,
Bostr.10689s0107, Bostr.28625s0125, Bostr.7200s0171, Bostr.25463s0391, Bostr.7200s0093, Bostr.3640s0135, Bostr.25219s0399, Bostr.13671s0213, Bostr.15697s0325, Bostr.10273s0369, Bostr.25219s0217, Bostr.19424s1081, Bostr.29044s0076, Bostr.23794s0775, Bostr.13158s0040, Bostr.12645s0038, Bostr.26833s0515, Bostr.7867s0445, Bostr.7867s1497, Bostr.6864s0215, Bostr.3751s0012, Bostr.25219s0307, Bostr.6864s0267, Bostr.15697s0144, Bostr.7305s0080,
Bostr.10089s0023, Bostr.26833s0633, Bostr.26833s0148, Bostr.2902s0189, Bostr.25463s0104, Bostr.19424s0565, Bostr.2392s0010, Bostr.26675s0423, Bostr.15089s0002, Bostr.7867s0295, Bostr.3148s0241, Bostr.10273s0470, Bostr.0556s0558, Bostr.20129s0048, Bostr.8819s0186, Bostr.7867s0410, Bostr.7867s0001, Bostr.9345s0013, Bostr.22157s0070, Bostr.9638s0072, Bostr.19424s0489, Bostr.4129s0001, Bostr.7200s0119, Bostr.13129s0132, Bostr.23794s0865,
Bostr.14547s0006, Bostr.7903s0066, Bostr.22252s0346, Bostr.10040s0180, Bostr.29827s0217, Bostr.0597s0120, Bostr.18473s0178, Bostr.1040s0039, Bostr.22157s0016, Bostr.7128s0420, Bostr.12645s0041, Bostr.22252s0339, Bostr.29514s0066, Bostr.22252s0192, Bostr.6758s0010, Bostr.20903s0027, Bostr.13158s0078, Bostr.10199s0127, Bostr.18473s0288, Bostr.10273s0223, Bostr.20129s0168, Bostr.26326s0127, Bostr.25219s0189, Bostr.12302s0012, Bostr.26527s0217,
Bostr.26959s0213, Bostr.1460s0038, Bostr.26959s0359, Bostr.1460s0089, Bostr.13671s0251, Bostr.7867s1210, Bostr.23794s0602, Bostr.19424s0447, Bostr.29827s0222, Bostr.3288s0007, Bostr.26833s0967, Bostr.10040s0179, Bostr.28794s0033, Bostr.26326s0137, Bostr.29044s0075, Bostr.4824s0006, Bostr.13129s0025, Bostr.29223s0104, Bostr.2128s0089, Bostr.26833s0485, Bostr.19424s0392, Bostr.0568s0264, Bostr.13208s0032, Bostr.0556s0745, Bostr.20129s0047,
Bostr.0568s0083, Bostr.30275s0312, Bostr.24513s0065, Bostr.1774s0039, Bostr.2983s0025, Bostr.19424s0188, Bostr.29827s0265, Bostr.6758s0024, Bostr.21419s0001, Bostr.27895s0009, Bostr.27991s0180, Bostr.18473s0198, Bostr.15697s0177, Bostr.29514s0020, Bostr.21942s0005, Bostr.25993s0421, Bostr.13208s0054, Bostr.23794s0192, Bostr.7867s0712, Bostr.17775s0029, Bostr.18351s0003, Bostr.7867s1523, Bostr.7128s0483, Bostr.26959s0008, Bostr.6251s0121,
Bostr.25463s0361, Bostr.20129s0334, Bostr.15774s0220, Bostr.6864s0137, Bostr.26959s0210, Bostr.1460s0037, Bostr.22252s0347, Bostr.3148s0050, Bostr.26959s0004, Bostr.25993s0220, Bostr.25463s0290, Bostr.7867s0961, Bostr.22252s0133, Bostr.12722s0009, Bostr.0124s0158, Bostr.8169s0049, Bostr.24513s0193, Bostr.23794s0201, Bostr.18351s0011, Bostr.13671s0368, Bostr.27991s0204, Bostr.1774s0028, Bostr.28625s0310, Bostr.28625s0046, Bostr.26959s0314,
Bostr.10199s0063, Bostr.10273s0345, Bostr.7867s0188, Bostr.7867s1398, Bostr.7867s0425, Bostr.7305s0081, Bostr.19424s1123, Bostr.3640s0038, Bostr.26326s0132, Bostr.19424s0144, Bostr.7867s1230, Bostr.8819s0049, Bostr.25993s0418, Bostr.8169s0058, Bostr.2021s0101, Bostr.7867s0199, Bostr.25463s0038, Bostr.20505s0017, Bostr.0556s0113, Bostr.15697s0108, Bostr.12302s0075, Bostr.29044s0066, Bostr.6758s0032, Bostr.21382s0001, Bostr.20129s0196,
Bostr.26959s0236, Bostr.29223s0154, Bostr.3148s0109, Bostr.23794s0365, Bostr.13129s0249, Bostr.0597s0197, Bostr.0556s0219, Bostr.3148s0141, Bostr.13129s0277, Bostr.22252s0069, Bostr.12659s0016, Bostr.0568s0517, Bostr.10273s0147, Bostr.2570s0205, Bostr.30275s0056, Bostr.20903s0023, Bostr.19424s0002, Bostr.25993s0405, Bostr.9638s0014, Bostr.13158s0039, Bostr.26326s0085, Bostr.19424s0393, Bostr.3148s0199, Bostr.5342s0017, Bostr.25219s0259,
Bostr.26228s0001, Bostr.18473s0007, Bostr.10273s0067, Bostr.18473s0008, Bostr.1460s0145, Bostr.3640s0133, Bostr.3359s0016, Bostr.10040s0037, Bostr.2983s0046, Bostr.25993s0546, Bostr.0556s0455, Bostr.7128s0236, Bostr.0568s0539, Bostr.11793s0118, Bostr.6251s0082, Bostr.0697s0140, Bostr.0568s0428, Bostr.18473s0227, Bostr.3640s0039, Bostr.18351s0289, Bostr.27895s0139, Bostr.20129s0544, Bostr.25993s0176, Bostr.10040s0272, Bostr.13208s0034,
Bostr.9638s0017, Bostr.8819s0062, Bostr.0568s0183, Bostr.12659s0170, Bostr.20903s0159, Bostr.2983s0080, Bostr.26959s0387, Bostr.25993s0419, Bostr.18473s0386, Bostr.20903s0101, Bostr.26527s0452, Bostr.26959s0212, Bostr.7903s0135, Bostr.7867s1203, Bostr.7867s0172, Bostr.20055s0009, Bostr.7128s0546, Bostr.19424s0683, Bostr.7128s0526, Bostr.25993s0408, Bostr.10058s0034, Bostr.3359s0122, Bostr.15697s0192, Bostr.2128s0104, Bostr.23794s0366,
Bostr.2021s0097, Bostr.28625s0194, Bostr.3148s0018, Bostr.26527s0302, Bostr.16958s0001, Bostr.0568s0243, Bostr.29827s0224, Bostr.0597s0100, Bostr.23794s0267, Bostr.6864s0268, Bostr.19424s0654, Bostr.7867s0710, Bostr.15697s0074, Bostr.9345s0017, Bostr.30275s0071, Bostr.0556s0412, Bostr.13158s0224, Bostr.3148s0122, Bostr.13671s0257, Bostr.0556s0768, Bostr.26833s0795, Bostr.7867s0981, Bostr.15697s0014, Bostr.29514s0021, Bostr.24399s0024,
Bostr.8819s0048, Bostr.26959s0144, Bostr.30057s0028, Bostr.26959s0263, Bostr.26833s0742, Bostr.26833s0948, Bostr.20903s0191, Bostr.27991s0009, Bostr.15697s0413, Bostr.26675s0156, Bostr.2983s0183, Bostr.7867s0109, Bostr.23794s0107, Bostr.30275s0429, Bostr.5325s0044, Bostr.16335s0001, Bostr.15774s0260, Bostr.2902s0138, Bostr.15697s0188, Bostr.19424s0652, Bostr.2021s0093, Bostr.9600s0019, Bostr.2902s0353, Bostr.26675s0009, Bostr.19424s0902,
Bostr.6758s0060, Bostr.13129s0157, Bostr.19424s0196, Bostr.15654s0068, Bostr.29827s0139, Bostr.27991s0209, Bostr.5763s0031, Bostr.13129s0242, Bostr.6371s0001, Bostr.29044s0030, Bostr.5022s0068, Bostr.7128s0227, Bostr.18351s0013, Bostr.23794s0247, Bostr.7867s0559
